One subsystem of Path2Models BMID000000142606, a genome-scale metabolic model of Candidatus Nitrosopumilus sp. AR2: 1 reaction and 1 gene.
The model assigns no subsystems; reactions are grouped by the KEGG pathway of their KEGG reaction, so a group may be only a fragment of its pathway. Arrows are two-way because the pipeline did not curate directions.

- H2O + 5,6-dihydrouracil <=> H(+) + N-carbamoyl-beta-alaninate in the intracellular. 5,6-Dihydrouracil amidohydrolase (EC 3.5.2.2), encoded by NSED_RS00880.

Subsystem: beta-Alanine metabolism